Pathway: Phenylalanine, tyrosine and tryptophan biosynthesis - Chryseobacterium oryzae
KEGG pathway corz00400
Organism: Chryseobacterium oryzae (Prokaryotes > Bacteria > Bacteroidota > Chryseobacterium)
Genes are placed on KEGG's reference pathway by orthology. The organism may not use every step.
Class: Metabolism > Amino acid metabolism

Shikimate pathway, phosphoenolpyruvate + erythrose-4P => chorismate (module M00022, partly present):
Step 1: Phosphoenolpyruvate + D-Erythrose 4-phosphate => 2-Dehydro-3-deoxy-D-arabino-heptonate 7-phosphate. Reaction R01826. No gene is listed for this step.
Step 2: 2-Dehydro-3-deoxy-D-arabino-heptonate 7-phosphate => 3-Dehydroquinate. 2-Dehydro-3-deoxy-D-arabino-heptonate 7-phosphate <=> 3-Dehydroquinate + Orthophosphate (R03083, EC 4.2.3.4). Catalysed by 3-dehydroquinate synthase: aroB (MTP08_06115).
Step 3: 3-Dehydroquinate <=> 3-Dehydroshikimate. 3-Dehydroquinate <=> 3-Dehydroshikimate + H2O (R03084, EC 4.2.1.10). Catalysed by 3-dehydroquinate dehydratase II: MTP08_01855.
Step 4: 3-Dehydroshikimate <=> Shikimate. Reaction R02413. No gene is listed for this step.
Step 5: Shikimate => Shikimate 3-phosphate. ATP + Shikimate <=> ADP + Shikimate 3-phosphate (R02412, EC 2.7.1.71). Catalysed by shikimate kinase: MTP08_12345.
Step 6: Shikimate 3-phosphate <=> 5-O-(1-Carboxyvinyl)-3-phosphoshikimate. Phosphoenolpyruvate + Shikimate 3-phosphate <=> Orthophosphate + 5-O-(1-Carboxyvinyl)-3-phosphoshikimate (R03460, EC 2.5.1.19). Catalysed by 3-phosphoshikimate 1-carboxyvinyltransferase: MTP08_01095.
Step 7: 5-O-(1-Carboxyvinyl)-3-phosphoshikimate => Chorismate. 5-O-(1-Carboxyvinyl)-3-phosphoshikimate <=> Chorismate + Orthophosphate (R01714, EC 4.2.3.5). Catalysed by chorismate synthase: aroC (MTP08_04070).

Phenylalanine biosynthesis, chorismate => phenylpyruvate => phenylalanine (module M00024, partly present):
Step 1: Chorismate <=> Prephenate (R01715, EC 5.4.99.5). Catalysed by chorismate mutase: MTP08_05950.
Step 2: Prephenate => Phenylpyruvate. Prephenate <=> Phenylpyruvate + H2O + CO2 (R01373, EC 4.2.1.51). Catalysed by prephenate dehydratase: pheA (MTP08_08195).
Step 3: Phenylpyruvate <=> L-Phenylalanine. L-Phenylalanine + 2-Oxoglutarate <=> Phenylpyruvate + L-Glutamate (R00694, EC 2.6.1.1). Catalysed by aspartate aminotransferase: MTP08_03295, MTP08_06020, MTP08_06765.

Tyrosine biosynthesis, chorismate => HPP => tyrosine (module M00025, partly present):
Step 1: Chorismate <=> Prephenate. Reaction R01715 (MTP08_05950), as in step 1 of module M00024.
Step 2: Prephenate <=> 3-(4-Hydroxyphenyl)pyruvate. Prephenate + NAD+ <=> 3-(4-Hydroxyphenyl)pyruvate + CO2 + NADH + H+ (R01728, EC 1.3.1.12). Catalysed by prephenate dehydrogenase: MTP08_04055.
Step 3: 3-(4-Hydroxyphenyl)pyruvate <=> L-Tyrosine. L-Tyrosine + 2-Oxoglutarate <=> 3-(4-Hydroxyphenyl)pyruvate + L-Glutamate (R00734, EC 2.6.1.1). Catalysed by aspartate aminotransferase: MTP08_03295, MTP08_06020, MTP08_06765.

Further reactions:
Chorismate => Anthranilate. Chorismate + Ammonia <=> Anthranilate + Pyruvate + H2O (R00985, EC 4.1.3.27). Catalysed by anthranilate synthase component II: MTP08_04650.
Chorismate => Anthranilate. Chorismate + L-Glutamine <=> Anthranilate + Pyruvate + L-Glutamate (R00986, EC 4.1.3.27). Catalysed by anthranilate synthase component II: MTP08_04650.
L-Arogenate => L-Phenylalanine. L-Arogenate <=> L-Phenylalanine + H2O + CO2 (R00691, EC 4.2.1.51). Catalysed by prephenate dehydratase: pheA.
